A KEGG organism pathway
Organism: Deinococcus geothermalis (Prokaryotes > Bacteria > Deinococcota > Deinococcus)
Projected from a reference pathway through KEGG orthologs, so not all of it need apply to this organism.

## Reactions
* L-Tryptophan => L-Formylkynurenine. L-Tryptophan + Oxygen <=> L-Formylkynurenine (R00678, EC 1.13.11.11). Catalysed by tryptophan 2,3-dioxygenase: Dgeo_2857.
* L-Formylkynurenine => L-Kynurenine. L-Formylkynurenine + H2O <=> Formate + L-Kynurenine (R01959, EC 3.5.1.9). Catalysed by arylformamidase: Dgeo_1533.
* 3-Hydroxy-L-kynurenine => 3-Hydroxyanthranilate. 3-Hydroxy-L-kynurenine + H2O <=> 3-Hydroxyanthranilate + L-Alanine (R02668, EC 3.7.1.3). Catalysed by kynureninase: Dgeo_1534.
* 3-Hydroxyanthranilate => Cinnavalininate. 2 3-Hydroxyanthranilate + 4 Oxygen <=> Cinnavalininate + 2 Superoxide + 2 Hydrogen peroxide + 2 H+ (R02670, EC 1.11.1.6). Catalysed by catalase: Dgeo_2728.
* (Indol-3-yl)acetamide => Indole-3-acetate. (Indol-3-yl)acetamide + H2O <=> Indole-3-acetate + Ammonia (R03096, EC 3.5.1.4). Catalysed by amidase: Dgeo_1333.
* L-Formylkynurenine => Formylanthranilate. L-Formylkynurenine + H2O <=> Formylanthranilate + L-Alanine (R03936, EC 3.7.1.3). Catalysed by kynureninase: Dgeo_1534.
* Formylanthranilate => Anthranilate. Formylanthranilate + H2O <=> Formate + Anthranilate (R00988, EC 3.5.1.9). Catalysed by arylformamidase: Dgeo_1533.
* L-Kynurenine => Anthranilate. L-Kynurenine + H2O <=> Anthranilate + L-Alanine (R00987, EC 3.7.1.3). Catalysed by kynureninase: Dgeo_1534.
* 3-Hydroxykynurenamine => 4,8-Dihydroxyquinoline. 3-Hydroxykynurenamine + Oxygen <=> 4,8-Dihydroxyquinoline + Ammonia + Hydrogen peroxide (R04907, EC 1.4.3.4). Catalysed by monoamine oxidase: Dgeo_1827.
* 2-Oxoadipate => Glutaryl-CoA. 2-Oxoadipate + CoA + NAD+ <=> Glutaryl-CoA + CO2 + NADH + H+ (R01933, EC 1.2.1.-). Catalysed by dihydrolipoyl dehydrogenase: Dgeo_0353, Dgeo_2323; 2-oxoglutarate dehydrogenase E2 component (dihydrolipoamide succinyltransferase): Dgeo_0139.
* Glutaryl-CoA => Crotonoyl-CoA. Glutaryl-CoA + Electron-transferring flavoprotein <=> Crotonoyl-CoA + Reduced electron-transferring flavoprotein + CO2 (R02488, EC 1.3.8.6). Catalysed by glutaryl-CoA dehydrogenase: Dgeo_1221, Dgeo_2761.
* Acetoacetyl-CoA => Acetyl-CoA. 2 Acetyl-CoA <=> CoA + Acetoacetyl-CoA (R00238, EC 2.3.1.9). Catalysed by acetyl-CoA C-acetyltransferase: Dgeo_1441, Dgeo_1883.
* 5-Hydroxy-N-formylkynurenine => 5-Hydroxykynurenine. 5-Hydroxy-N-formylkynurenine + H2O <=> 5-Hydroxykynurenine + Formate (R04911, EC 3.5.1.9). Catalysed by arylformamidase: Dgeo_1533.
* 5-Hydroxykynurenamine => 4,6-Dihydroxyquinoline. 5-Hydroxykynurenamine + H2O + Oxygen <=> 4,6-Dihydroxyquinoline + Ammonia + Hydrogen peroxide + H2O (R04908, EC 1.4.3.4). Catalysed by monoamine oxidase: Dgeo_1827.
* Serotonin => 5-Hydroxyindoleacetaldehyde. Serotonin + H2O + Oxygen <=> 5-Hydroxyindoleacetaldehyde + Ammonia + Hydrogen peroxide (R02908, EC 1.4.3.4). Catalysed by monoamine oxidase: Dgeo_1827.
* Tryptamine => Indole-3-acetaldehyde. Tryptamine + H2O + Oxygen <=> Indole-3-acetaldehyde + Ammonia + Hydrogen peroxide (R02173, EC 1.4.3.4). Catalysed by monoamine oxidase: Dgeo_1827.

The pathway described above: Tryptophan metabolism - Deinococcus geothermalis
KEGG pathway dge00380
Class: Metabolism > Amino acid metabolism
